# Linoleic acid metabolism - Flavobacterium kingsejongi
KEGG pathway fki00591
Organism: Flavobacterium kingsejongi (Prokaryotes > Bacteria > Bacteroidota > Flavobacterium)
The steps and any description are KEGG's general ones. This genome's genes are matched to them by orthology.
Class: Metabolism > Lipid metabolism

Reactions:
Phosphatidylcholine => Linoleate. Phosphatidylcholine + H2O <=> 1-Acyl-sn-glycero-3-phosphocholine + Linoleate (R07064, EC 3.1.1.4). Catalysed by phospholipase A1/A2: FK004_14380.
Linoleate => (6Z,9Z,12Z)-Octadecatrienoic acid. Linoleate + 2 Reduced ferredoxin + Oxygen + 2 H+ <=> (6Z,9Z,12Z)-Octadecatrienoic acid + 2 Oxidized ferredoxin + 2 H2O (R07063, EC 1.14.19.46). Catalysed by sn-1 linoleoyl-lipid 6-desaturase: FK004_01385.
